Pathway: Aminoacyl-tRNA biosynthesis - Sphaerospermopsis kisseleviana
KEGG pathway skv00970
Organism: Sphaerospermopsis kisseleviana (Prokaryotes > Bacteria > Cyanobacteriota > Sphaerospermopsis)
Derived from the reference map by orthology, which does not show that the pathway is active here.
Only part of this genome's gene assignments is listed here.
Class: Genetic Information Processing > Translation

[Reactions]
L-Tyrosine => L-Tyrosyl-tRNA(Tyr). ATP + L-Tyrosine + tRNA(Tyr) <=> AMP + Diphosphate + L-Tyrosyl-tRNA(Tyr) (R02918, EC 6.1.1.1). Catalysed by tyrosyl-tRNA synthetase: NIES73_01220.
L-Alanine => L-Alanyl-tRNA. ATP + L-Alanine + tRNA(Ala) <=> AMP + Diphosphate + L-Alanyl-tRNA (R03038, EC 6.1.1.7). Catalysed by alanyl-tRNA synthetase: NIES73_19850.
L-Arginine => L-Arginyl-tRNA(Arg). ATP + L-Arginine + tRNA(Arg) <=> AMP + Diphosphate + L-Arginyl-tRNA(Arg) (R03646, EC 6.1.1.19). Catalysed by arginyl-tRNA synthetase: NIES73_35300.
L-Asparagine => L-Asparaginyl-tRNA(Asn). ATP + L-Asparagine + tRNA(Asn) <=> AMP + Diphosphate + L-Asparaginyl-tRNA(Asn) (R03648, EC 6.1.1.22). Catalysed by asparaginyl-tRNA synthetase: NIES73_16170.
L-Asparaginyl-tRNA(Asn) => L-Aspartyl-tRNA(Asn). L-Asparaginyl-tRNA(Asn) + L-Glutamate + Orthophosphate + ADP <=> L-Aspartyl-tRNA(Asn) + L-Glutamine + ATP + H2O (R04212, EC 6.3.5.6). Catalysed by aspartyl-tRNA(Asn)/glutamyl-tRNA(Gln) amidotransferase subunit A: NIES73_03400, NIES73_03980; aspartyl-tRNA(Asn)/glutamyl-tRNA(Gln) amidotransferase subunit B: NIES73_12800; aspartyl-tRNA(Asn)/glutamyl-tRNA(Gln) amidotransferase subunit C: NIES73_07530.
L-Cysteine => L-Cysteinyl-tRNA(Cys). ATP + L-Cysteine + tRNA(Cys) <=> AMP + Diphosphate + L-Cysteinyl-tRNA(Cys) (R03650, EC 6.1.1.16). Catalysed by cysteinyl-tRNA synthetase: NIES73_30070.
Glutaminyl-tRNA => L-Glutamyl-tRNA(Gln). Glutaminyl-tRNA + L-Glutamate + Orthophosphate + ADP <=> L-Glutamyl-tRNA(Gln) + L-Glutamine + ATP + H2O (R03905, EC 6.3.5.7). Catalysed by aspartyl-tRNA(Asn)/glutamyl-tRNA(Gln) amidotransferase subunit A: NIES73_03400, NIES73_03980; aspartyl-tRNA(Asn)/glutamyl-tRNA(Gln) amidotransferase subunit B: NIES73_12800; aspartyl-tRNA(Asn)/glutamyl-tRNA(Gln) amidotransferase subunit C: NIES73_07530.
Glycine => Glycyl-tRNA(Gly). ATP + Glycine + tRNA(Gly) <=> AMP + Diphosphate + Glycyl-tRNA(Gly) (R03654, EC 6.1.1.14). Catalysed by glycyl-tRNA synthetase alpha chain: NIES73_17240; glycyl-tRNA synthetase beta chain: glyS (NIES73_27170).
L-Histidine => L-Histidyl-tRNA(His). ATP + L-Histidine + tRNA(His) <=> AMP + Diphosphate + L-Histidyl-tRNA(His) (R03655, EC 6.1.1.21). Catalysed by histidyl-tRNA synthetase: NIES73_26570.
L-Isoleucine => L-Isoleucyl-tRNA(Ile). ATP + L-Isoleucine + tRNA(Ile) <=> AMP + Diphosphate + L-Isoleucyl-tRNA(Ile) (R03656, EC 6.1.1.5). Catalysed by isoleucyl-tRNA synthetase: NIES73_19690.
L-Leucine => L-Leucyl-tRNA. ATP + L-Leucine + tRNA(Leu) <=> AMP + Diphosphate + L-Leucyl-tRNA (R03657, EC 6.1.1.4). Catalysed by leucyl-tRNA synthetase: NIES73_38840.
L-Lysine => L-Lysyl-tRNA. ATP + L-Lysine + tRNA(Lys) <=> AMP + Diphosphate + L-Lysyl-tRNA (R03658, EC 6.1.1.6). Catalysed by lysyl-tRNA synthetase, class I: NIES73_41090.
L-Methionine => L-Methionyl-tRNA. ATP + L-Methionine + tRNA(Met) <=> AMP + Diphosphate + L-Methionyl-tRNA (R03659, EC 6.1.1.10). Catalysed by methionyl-tRNA synthetase: NIES73_11430.
L-Methionyl-tRNA + 10-Formyltetrahydrofolate <=> Tetrahydrofolate + N-Formylmethionyl-tRNA (R03940, EC 2.1.2.9). Catalysed by methionyl-tRNA formyltransferase: NIES73_09540.
L-Phenylalanine => L-Phenylalanyl-tRNA(Phe). ATP + L-Phenylalanine + tRNA(Phe) <=> AMP + Diphosphate + L-Phenylalanyl-tRNA(Phe) (R03660, EC 6.1.1.20). Catalysed by phenylalanyl-tRNA synthetase alpha chain: NIES73_44900; phenylalanyl-tRNA synthetase beta chain: NIES73_28230.
L-Proline => L-Prolyl-tRNA(Pro). ATP + L-Proline + tRNA(Pro) <=> AMP + Diphosphate + L-Prolyl-tRNA(Pro) (R03661, EC 6.1.1.15). Catalysed by prolyl-tRNA synthetase: NIES73_17200.
L-Serine => L-Seryl-tRNA(Ser). ATP + L-Serine + tRNA(Ser) <=> AMP + Diphosphate + L-Seryl-tRNA(Ser) (R03662, EC 6.1.1.11). Catalysed by seryl-tRNA synthetase: NIES73_42680.
L-Threonine => L-Threonyl-tRNA(Thr). ATP + L-Threonine + tRNA(Thr) <=> AMP + Diphosphate + L-Threonyl-tRNA(Thr) (R03663, EC 6.1.1.3). Catalysed by threonyl-tRNA synthetase: NIES73_20340, NIES73_44730.
L-Tryptophan => L-Tryptophanyl-tRNA(Trp). ATP + L-Tryptophan + tRNA(Trp) <=> AMP + Diphosphate + L-Tryptophanyl-tRNA(Trp) (R03664, EC 6.1.1.2). Catalysed by tryptophanyl-tRNA synthetase: NIES73_38270.
L-Valine => L-Valyl-tRNA(Val). ATP + L-Valine + tRNA(Val) <=> AMP + Diphosphate + L-Valyl-tRNA(Val) (R03665, EC 6.1.1.9). Catalysed by valyl-tRNA synthetase: NIES73_41980.
L-Aspartate => L-Aspartyl-tRNA(Asp). tRNA(Asp) + L-Aspartate + ATP <=> L-Aspartyl-tRNA(Asp) + Diphosphate + AMP (R05577, EC 6.1.1.12). Catalysed by aspartyl-tRNA synthetase: NIES73_37450.
L-Glutamate => L-Glutamyl-tRNA(Glu). tRNA(Glu) + L-Glutamate + ATP <=> L-Glutamyl-tRNA(Glu) + Diphosphate + AMP (R05578, EC 6.1.1.17). Catalysed by glutamyl-tRNA synthetase: NIES73_38050.
L-Serine => L-Seryl-tRNA(Sec). ATP + L-Serine + tRNA(Sec) <=> AMP + Diphosphate + L-Seryl-tRNA(Sec) (R08218, EC 6.1.1.11). Catalysed by seryl-tRNA synthetase: NIES73_42680.

[Other genes on the map]
NIES73_17540: tRNA-Asn [K14220]
NIES73_38060: tRNA-Asp [K14221]
NIES73_31130: tRNA-Pro [K14232]
